Streptococcus pneumoniae CGSP14
===============================

Carbohydrate-active enzymes of this genome, by CAZy family (locus or protein name [GenBank protein]).
Taxonomy ID: 516950
Lineage: cellular organisms; Bacteria; Bacillati; Bacillota; Bacilli; Lactobacillales; Streptococcaceae; Streptococcus; Streptococcus pneumoniae
Glycoside Hydrolases (GH) in 42 proteins; GlycosylTransferases (GT) in 37 proteins; Polysaccharide Lyases (PL) in 2 proteins; Carbohydrate Esterases (CE) in 3 proteins; Carbohydrate-Binding Modules (CBM) in 16 proteins

GH1
  SPCG_1987 [ACB91239.1]
  SPCG_0544 [ACB89796.1]
  SPCG_1112 (LacG) [ACB90364.1]
  SPCG_0275 [ACB89527.1]
  SPCG_0312 [ACB89564.1]
GH2+CBM71+CBM71
  SPCG_0603 (BgaA) [ACB89855.1]
GH13
  SPCG_1856 (DexS) [ACB91108.1]
  SPCG_1371 (Amy) [ACB90623.1]
  SPCG_0345 (DexB) [ACB89597.1]
  SPCG_1867 [ACB91119.1]
GH20
  SPCG_2111 [ACB91363.1]
GH20+GH20
  SPCG_0059 [ACB89311.1]
GH23
  SPCG_0168 [ACB89420.1]
  SPCG_1004 [ACB90256.1]
GH25
  SPCG_0961 [ACB90213.1]
  SPCG_1559 [ACB90811.1]
GH29
  SPCG_2117 [ACB91369.1]
  SPCG_2131 [ACB91383.1]
GH31
  SPCG_0320 [ACB89572.1]
GH32
  SPCG_1696 (ScrB) [ACB90948.1]
  SPCG_1772 [ACB91024.1]
GH35
  SPCG_0061 (BgaC) [ACB89313.1]
GH36
  SPCG_1872 (AgA) [ACB91124.1]
  SPCG_2129 [ACB91381.1]
  SPCG_2130 [ACB91382.1]
GH38
  SPCG_2113 [ACB91365.1]
GH73
  SPCG_0941 [ACB90193.1]
GH77
  SPCG_2071 (MalM) [ACB91323.1]
GH85+CBM32
  SPCG_0476 [ACB89728.1]
GH88
  SPCG_0328 [ACB89580.1]
GH92
  SPCG_2116 [ACB91368.1]
GH95
  SPCG_1627 [ACB90879.1]
GH101+CBM32
  SPCG_0364 [ACB89616.1]
GH125
  SPCG_2114 [ACB91367.1]
GT1
  SPCG_0351 + SPCG_0352 [ACB89603.1]
GT2
  SPCG_0077 (possible fragment) [ACB89329.1]
  SPCG_1354 [ACB90606.1]
  SPCG_0137 [ACB89389.1]
  SPCG_0078 (fragment) [ACB89330.1]
  SPCG_0097 [ACB89349.1]
  SPCG_0354 [ACB89606.1]
  SPCG_0355 [ACB89607.1]
  SPCG_1587 [ACB90839.1]
  SPCG_1740 (fragment) [ACB90992.1]
  SPCG_1746 [ACB90998.1]
GT2+GT8
  SPCG_1749 [ACB91001.1]
GT4
  SPCG_1355 [ACB90607.1]
  SPCG_1734 [ACB90986.1]
  SPCG_1204 [ACB90456.1]
  SPCG_0136 (fragment) [ACB89388.1]
  SPCG_1205 [ACB90457.1]
GT5
  SPCG_1156 (GlgA) [ACB90408.1]
GT8
  SPCG_1733 [ACB90985.1]
  SPCG_1741 [ACB90993.1]
  SPCG_1742 [ACB90994.1]
  SPCG_1745 [ACB90997.1]
  SPCG_1747 (fragment) [ACB90999.1]
GT8+GT101
  SPCG_1743 [ACB90995.1]
GT28
  SPCG_0644 (MurG) [ACB89896.1]
GT35
  SPCG_2070 (MalP) [ACB91322.1]
GT51
  SPCG_1976 (Pbp2A) [ACB91228.1]
  SPCG_0365 (Pbp1A) [ACB89617.1]
  SPCG_2064 [ACB91316.1]
GT113
  SPCG_1744 [ACB90996.1]
GT119
  SPCG_1213 (FtsW) [ACB90465.1]
  SPCG_0752 (RodA) [ACB90004.1]
GT121
  SPCG_1866 [ACB91118.1]
GTnc
  SPCG_0884 [ACB90136.1]
  SPCG_0356 [ACB89608.1]
PL12
  SPCG_0333 [ACB89585.1]
CE4
  SPCG_1467 (PgdA) [ACB90719.1]
CE7
  SPCG_1668 (Axe1) [ACB90920.1]
CE9
  SPCG_2023 (NagA) [ACB91275.1]
CBM34+GH13
  SPCG_1026 (NplT) [ACB90278.1]
CBM40+GH33
  SPCG_1665 [ACB90917.1]
CBM40+GH33+GH33
  sialidase (NanC;SPCG_0853) [ACB90105.1]
  SPCG_1660 (NanB) [ACB90912.1]
CBM41+CBM41+CBM48+GH13
  SPCG_0278 [ACB89530.1]
CBM41+CBM48+GH13
  SPCG_1162 (PulI) [ACB90414.1]
CBM47
  SPCG_0776 (fragment) [ACB90028.1]
CBM48+GH13
  SPCG_1159 (GlgB) [ACB90411.1]
CBM50
  SPCG_0103 [ACB89355.1]
CBM51+CBM51+GH98
  SPCG_2128 [ACB91380.1]
CBM70+PL8
  SPCG_0322 [ACB89574.1]